Organism: Vanderwaltozyma polyspora DSM 70294. Proteins placed by automatic annotation (unreviewed entries).

Other members. Genes: Kpol_530p45 (A7TL19)

Pathway: siroheme biosynthesis (porphyrin-containing compound metabolism) in Vanderwaltozyma polyspora DSM 70294.
